Pathway: Pentose and glucuronate interconversions - Colletotrichum destructivum
KEGG pathway cdet00040
Organism: Colletotrichum destructivum (Eukaryotes > Fungi > Ascomycetes > Sordariomycetes)
The steps and any description are KEGG's general ones. This genome's genes are matched to them by orthology.
Class: Metabolism > Carbohydrate metabolism

[Galacturonate degradation, fungi, galacturonate => glycerol (module M00630, complete in this genome)]
Step 1: D-Galacturonate => L-Galactonate. L-Galactonate + NADP+ <=> D-Galacturonate + NADPH + H+ (R07676, EC 1.1.1.365, 1.1.1.-). Catalysed by D-galacturonate reductase: CDEST_04828 (87941331); D-galacturonate reductase: CDEST_02176 (87938679), CDEST_14639 (87951139). Alternatively: L-Galactonate + NAD+ <=> D-Galacturonate + NADH + H+ (R10565, EC 1.1.1.-). Catalysed by D-galacturonate reductase: CDEST_04828.
Step 2: L-Galactonate => 2-Dehydro-3-deoxy-L-galactonate. L-Galactonate <=> 2-Dehydro-3-deoxy-L-galactonate + H2O (R10532, EC 4.2.1.146). Catalysed by L-galactonate dehydratase: CDEST_11206 (87947706).
Step 3: 2-Dehydro-3-deoxy-L-galactonate => L-Glyceraldehyde. 2-Dehydro-3-deoxy-L-galactonate <=> Pyruvate + L-Glyceraldehyde (R10550, EC 4.1.2.54). Catalysed by L-threo-3-deoxy-hexylosonate aldolase: CDEST_04829 (87941332).
Step 4: L-Glyceraldehyde => Glycerol. L-Glyceraldehyde + NADPH + H+ <=> Glycerol + NADP+ (R10563, EC 1.1.1.372). Catalysed by L-glyceraldehyde reductase: CDEST_05643 (87942146).

[Pectin degradation (module M00081, complete in this genome)]
Step 1: Pectin => Pectate. Pectin + n H2O <=> n Methanol + Pectate (R02362, EC 3.1.1.11). Catalysed by pectinesterase: CDEST_09700 (87946203), CDEST_10403 (87946905), CDEST_13460 (87949960).
Step 2: Pectate => Digalacturonate. Pectate + H2O <=> Digalacturonate + Pectate (R02360, EC 3.2.1.15). Catalysed by polygalacturonase: CDEST_00100 (87936603), CDEST_13275 (87949775), CDEST_14949 (87951449).
Step 3: Digalacturonate => D-Galacturonate. Digalacturonate + H2O <=> 2 D-Galacturonate (R07413, EC 3.2.1.67). Catalysed by galacturan 1,4-alpha-galacturonidase: CDEST_01544 (87938047), CDEST_01756 (87938259), CDEST_07945 (87944448), CDEST_08080 (87944583), CDEST_10618 (87947118), CDEST_12901 (87949401).

[Glucuronate pathway (uronate pathway) (module M00014, partly present)]
Step 1: UDP-glucose <=> UDP-glucuronate. UDP-glucose + H2O + 2 NAD+ <=> UDP-glucuronate + 2 NADH + 2 H+ (R00286, EC 1.1.1.22). Catalysed by UDPglucose 6-dehydrogenase: CDEST_03745 (87940248), CDEST_05807 (87942310), CDEST_14892 (87951392).
Step 2: UDP-glucuronate <=> beta-D-Glucuronoside. Reaction R01383. No gene is listed for this step.
Step 3: beta-D-Glucuronoside => D-Glucuronate. H2O + beta-D-Glucuronoside <=> D-Glucuronate + Alcohol (R01478, EC 3.2.1.31). Catalysed by beta-glucuronidase: CDEST_04469 (87940972).
Step 4: D-Glucuronate <=> L-Gulonate. L-Gulonate + NADP+ <=> D-Glucuronate + NADPH + H+ (R01481, EC 1.1.1.2). Catalysed by alcohol dehydrogenase (NADP+): CDEST_01605 (87938108), CDEST_01803 (87938306), CDEST_02491 (87938994), CDEST_06245 (87942748), CDEST_08692 (87945195), CDEST_11175 (87947675).
Step 5: L-Gulonate <=> 3-Dehydro-L-gulonate. Reaction R02640. No gene is listed for this step.
Step 6: 3-Dehydro-L-gulonate <=> L-Xylulose. Reaction R01905. No gene is listed for this step.
Step 7: L-Xylulose <=> Xylitol. Xylitol + NADP+ <=> L-Xylulose + NADPH + H+ (R01904, EC 1.1.1.10). Catalysed by L-xylulose reductase: CDEST_06619 (87943122), CDEST_10479 (87946981), CDEST_13388 (87949888); L-xylulose reductase: CDEST_04656 (87941159).
Step 8: Xylitol <=> D-Xylulose. Xylitol + NAD+ <=> D-Xylulose + NADH + H+ (R01896, EC 1.1.1.14, 1.1.1.9). Catalysed by L-iditol 2-dehydrogenase: CDEST_08597 (87945100), CDEST_14640 (87951140); D-xylulose reductase: CDEST_07370 (87943873), CDEST_11857 (87948357).
Step 9: D-Xylulose <=> D-Xylulose 5-phosphate. ATP + D-Xylulose <=> ADP + D-Xylulose 5-phosphate (R01639, EC 2.7.1.17). Catalysed by xylulokinase: CDEST_00685 (87937188).

[Further reactions]
  D-Glucose 1-phosphate => UDP-glucose. UTP + D-Glucose 1-phosphate <=> Diphosphate + UDP-glucose (R00289, EC 2.7.7.9). Catalysed by UTP--glucose-1-phosphate uridylyltransferase: CDEST_03323 (87939826).
  Xylitol <=> D-Xylose. Xylitol + NADP+ <=> D-Xylose + NADPH + H+ (R01431, EC 1.1.1.307, 1.1.1.431). Catalysed by D-xylose reductase: CDEST_04304 (87940807), CDEST_12360 (87948860).
  D-Xylose => D-Xylonolactone. D-Xylose + NADP+ <=> D-Xylonolactone + NADPH + H+ (R01430, EC 1.1.1.179). Catalysed by D-xylose 1-dehydrogenase (NADP+, D-xylono-1,5-lactone-forming): CDEST_06419 (87942922).
  D-Xylose => Xylitol. Xylitol + NAD+ <=> D-Xylose + NADH + H+ (R09477, EC 1.1.1.307, 1.1.1.430). Catalysed by D-xylose reductase: CDEST_04304, CDEST_12360.
  Pectate => D-Galacturonate. Pectate + H2O <=> D-Galacturonate + Pectate (R01982, EC 3.2.1.15, 3.2.1.67). Catalysed by polygalacturonase: CDEST_00100, CDEST_13275, CDEST_14949; galacturan 1,4-alpha-galacturonidase: CDEST_01544, CDEST_01756, CDEST_07945, CDEST_08080, CDEST_10618, CDEST_12901.
  Pectate => 4-(4-Deoxy-alpha-D-gluc-4-enuronosyl)-D-galacturonate. Pectate <=> 4-(4-Deoxy-alpha-D-gluc-4-enuronosyl)-D-galacturonate + Pectate (R02361, EC 4.2.2.2). Catalysed by pectate lyase: CDEST_01698 (87938201), CDEST_07176 (87943679), CDEST_08716 (87945219), CDEST_09426 (87945929), CDEST_09517 (87946020), CDEST_09701 (87946204), CDEST_11600 (87948100), CDEST_13165 (87949665), CDEST_15115 (87951615); pectate lyase: CDEST_00409 (87936912), CDEST_01471 (87937974), CDEST_02447 (87938950), CDEST_03818 (87940321), CDEST_04004 (87940507), CDEST_06261 (87942764), CDEST_09706 (87946209), CDEST_09809 (87946311), CDEST_10233 (87946735), CDEST_10364 (87946866), CDEST_10489 (87946991), CDEST_10591 (87947091), CDEST_11096 (87947596), CDEST_11965 (87948465), CDEST_12030 (87948530), CDEST_13949 (87950449).
  2-Dehydro-3-deoxy-D-gluconate <=> (4S)-4,6-Dihydroxy-2,5-dioxohexanoate. 2-Dehydro-3-deoxy-D-gluconate + NAD+ <=> (4S)-4,6-Dihydroxy-2,5-dioxohexanoate + NADH + H+ (R01542, EC 1.1.1.127). Catalysed by 2-dehydro-3-deoxy-D-gluconate 5-dehydrogenase: CDEST_05706 (87942209), CDEST_14642 (87951142).
  D-Ribulose 5-phosphate <=> D-Xylulose 5-phosphate (R01529, EC 5.1.3.1). Catalysed by ribulose-phosphate 3-epimerase: CDEST_10057 (87946559).
  D-Ribulose <=> D-Ribulose 5-phosphate. ATP + D-Ribulose <=> ADP + D-Ribulose 5-phosphate (R01526, EC 2.7.1.47). Catalysed by D-ribulokinase: CDEST_06423 (87942926).
  L-Arabitol <=> L-Xylulose. L-Arabitol + NAD+ <=> L-Xylulose + NADH + H+ (R01903, EC 1.1.1.12). Catalysed by L-arabinitol 4-dehydrogenase: CDEST_04303 (87940806), CDEST_07634 (87944137), CDEST_12183 (87948683).
  D-Arabitol <=> D-Xylulose. D-Arabitol + NADP+ <=> D-Xylulose + NADPH + H+ (R07143, EC 1.1.1.287). Catalysed by D-arabinitol dehydrogenase (NADP+): CDEST_06713 (87943216).
  D-Arabitol <=> D-Ribulose. D-Arabitol + NADP+ <=> D-Ribulose + NADPH + H+ (R07144, EC 1.1.1.287). Catalysed by D-arabinitol dehydrogenase (NADP+): CDEST_06713.

[Modules complete in this genome]
  Galacturonate degradation, fungi, galacturonate => glycerol (M00630)
  Pectin degradation (M00081)
